EMBL GEMs Shewanella baltica OS678: Transport
Organism: Shewanella baltica OS678
66 reactions and 63 genes.
The model file names no subsystems; reactions are grouped by the subsystem or pathway that their identifiers have in BiGG, VMH, KEGG or MetaCyc, so a group may be only a fragment of its pathway.

1. 2 Phosphoglycolate transport inout via proton symport
   H+ [extracellular space] + 2-Phosphoglycolate [extracellular space] <-> 2-Phosphoglycolate [cytosol] + H+ [cytosol]

2. 4-hydroxy-L-threonine transport
   4-Hydroxy-L-threonine [extracellular space] <-> 4-Hydroxy-L-threonine [periplasm]
   Genes: mak or SBAL678_RS44530

3. N-Acetyl-D-glucosamine transport via PEP:Pyr PTS
   Phosphoenolpyruvate [cytosol] + N-Acetyl-D-glucosamine [extracellular space] -> N-Acetyl-D-glucosamine 6-phosphate [cytosol] + Pyruvate [cytosol]
   Genes: SBAL678_RS35710 and crr and ptsP and SBAL678_RS30880

4. Adenosine transport in via proton symport
   Adenosine [extracellular space] + H+ [extracellular space] -> Adenosine [cytosol] + H+ [cytosol]
   Genes: SBAL678_RS40410

5. Agmatine/putrescine antiporter (periplasm)
   Putrescine [cytosol] + Agmatine [periplasm] <-> Agmatine [cytosol] + Putrescine [periplasm]

6. L-arabinose transport via proton symport
   L-Arabinose [extracellular space] + H+ [extracellular space] <-> L-Arabinose [cytosol] + H+ [cytosol]

7. L aspartate reversible transport via proton symport
   L-Aspartate [extracellular space] + H+ [extracellular space] <-> L-Aspartate [cytosol] + H+ [cytosol]
   Genes: SBAL678_RS41985

8. Cadminum transport out via antiport
   Cadmium [cytosol] + H+ [extracellular space] + Potassium [extracellular space] -> H+ [cytosol] + Potassium [cytosol] + Cadmium [extracellular space]

9. Citrate transport in via Mn complex
   Citrate [extracellular space] + H+ [extracellular space] + Mn2+ [extracellular space] -> Citrate [cytosol] + H+ [cytosol] + Mn2+ [cytosol]

10. Citrate transport in via Zn complex
   Citrate [extracellular space] + H+ [extracellular space] + Zinc [extracellular space] -> Citrate [cytosol] + H+ [cytosol] + Zinc [cytosol]

11. Copper export via ATPase, EC 3.6.3.4
   ATP [cytosol] + Cu2+ [cytosol] + H2O [cytosol] -> ADP [cytosol] + H+ [cytosol] + Phosphate [cytosol] + Cu2+ [extracellular space]
   Genes: SBAL678_RS39605

12. Cytidine transport in via proton symport
   Cytidine [extracellular space] + H+ [extracellular space] -> Cytidine [cytosol] + H+ [cytosol]
   Genes: SBAL678_RS40410

13. D-alanine transport via proton symport
   D-Alanine [extracellular space] + H+ [extracellular space] <-> D-Alanine [cytosol] + H+ [cytosol]
   Genes: SBAL678_RS43405 or SBAL678_RS29230

14. Dextrin transport in via proton symport
   H+ [extracellular space] + Dextrin [extracellular space] -> H+ [cytosol] + Dextrin [cytosol]

15. D-serine transport via proton symport
   H+ [extracellular space] + D-Serine [extracellular space] <-> H+ [cytosol] + D-Serine [cytosol]
   Genes: SBAL678_RS43405

16. Iron (II) transport via ABC system
   ATP [cytosol] + H2O [cytosol] + Fe2+ [extracellular space] -> ADP [cytosol] + Fe2+ [cytosol] + H+ [cytosol] + Phosphate [cytosol]
   Genes: feoB or (SBAL678_RS44150 and SBAL678_RS40985)

17. Iron (III) transport via ABC system, EC 3.6.3.30
   ATP [cytosol] + H2O [cytosol] + Fe3+ [extracellular space] -> ADP [cytosol] + Fe3+ [cytosol] + H+ [cytosol] + Phosphate [cytosol]
   Genes: SBAL678_RS44150 and SBAL678_RS40985

18. Iron  III  dicitrate transport via ABC system
   ATP [cytosol] + H2O [cytosol] + 2 Citrate [extracellular space] + Fe3+ [extracellular space] -> ADP [cytosol] + 2 Citrate [cytosol] + Fe3+ [cytosol] + H+ [cytosol] + Phosphate [cytosol]
   Genes: SBAL678_RS45895

19. D-fructose transport via PEP:Pyr PTS
   Phosphoenolpyruvate [cytosol] + D-Fructose [extracellular space] -> D-Fructose 1-phosphate [cytosol] + Pyruvate [cytosol]
   Genes: ptsN

20. Fumarate reversible transport via symport
   Fumarate [extracellular space] + H+ [extracellular space] <-> Fumarate [cytosol] + H+ [cytosol]
   Genes: SBAL678_RS41985

21. D galactose transport in via proton symport
   D-Galactose [extracellular space] + H+ [extracellular space] -> D-Galactose [cytosol] + H+ [cytosol]
   Genes: SBAL678_RS33780

22. D-glucose transport via PEP:Pyr PTS
   Phosphoenolpyruvate [cytosol] + D-Glucose [extracellular space] -> D-Glucose 6-phosphate [cytosol] + Pyruvate [cytosol]
   Genes: SBAL678_RS35710 and crr and ptsP and SBAL678_RS30880

23. L-glutamate transport via ABC system, EC 3.6.3.21
   ATP [cytosol] + H2O [cytosol] + L-Glutamate [extracellular space] -> ADP [cytosol] + L-Glutamate [cytosol] + H+ [cytosol] + Phosphate [cytosol]
   Genes: SBAL678_RS28400 and SBAL678_RS28395

24. L glutamate transport via proton symport  reversible
   L-Glutamate [extracellular space] + H+ [extracellular space] <-> L-Glutamate [cytosol] + H+ [cytosol]
   Genes: SBAL678_RS41985

25. Na+/glutamate symport
   L-Glutamate [extracellular space] + Sodium [extracellular space] -> L-Glutamate [cytosol] + Sodium [cytosol]
   Genes: gltS or SBAL678_RS41985

26. Glycine betaine transport via proton symport, reversible
   Glycine betaine [extracellular space] + H+ [extracellular space] <-> Glycine betaine [cytosol] + H+ [cytosol]

27. Hexadecanoate transport via proton symport
   H+ [extracellular space] + Hexadecanoate (n-C16:0) [extracellular space] -> H+ [cytosol] + Hexadecanoate (n-C16:0) [cytosol]
   Genes: SBAL678_RS25420

28. Hexadecanoate transport via proton symport
   H+ [periplasm] + Hexadecanoate (n-C16:0) [periplasm] -> H+ [cytosol] + Hexadecanoate (n-C16:0) [cytosol]
   Genes: SBAL678_RS32995 or SBAL678_RS25420

29. Mercury transport
   Hg2+ [extracellular space] <-> Hg2+ [cytosol]

30. Ydroxyphenylacetate transport in via proton symporter
   H+ [extracellular space] + 4-Hydroxyphenylacetate [extracellular space] <-> H+ [cytosol] + 4-Hydroxyphenylacetate [cytosol]

31. L isoleucine reversible transport via proton symport
   H+ [extracellular space] + L-Isoleucine [extracellular space] <-> H+ [cytosol] + L-Isoleucine [cytosol]
   Genes: WP_086012251.1

32. Potassium transport via uniport (facilitated diffusion)
   Potassium [extracellular space] -> Potassium [cytosol]
   Genes: SBAL678_RS36565

33. L leucine reversible transport via proton symport
   H+ [extracellular space] + L-Leucine [extracellular space] <-> H+ [cytosol] + L-Leucine [cytosol]
   Genes: WP_086012251.1

34. L-leucine transport in via sodium symport
   L-Leucine [periplasm] + Sodium [periplasm] <-> L-Leucine [cytosol] + Sodium [cytosol]
   Genes: WP_086012251.1

35. L lysine transport out via proton antiport reversible
   L-Lysine [cytosol] + H+ [extracellular space] -> H+ [cytosol] + L-Lysine [extracellular space]
   Genes: SBAL678_RS33720

36. Malate HNa lactate antiporter
   L-Lactate [cytosol] + Sodium [cytosol] + 2 H+ [extracellular space] + L-Malate [extracellular space] -> 2 H+ [cytosol] + L-Malate [cytosol] + L-Lactate [extracellular space] + Sodium [extracellular space]
   Genes: SBAL678_RS38475

37. L malate reversible transport via proton symport
   H+ [extracellular space] + L-Malate [extracellular space] <-> H+ [cytosol] + L-Malate [cytosol]
   Genes: SBAL678_RS41985

38. Maltotriose transport via ABC system, EC 3.6.3
   ATP [cytosol] + H2O [cytosol] + Maltotriose [extracellular space] -> ADP [cytosol] + H+ [cytosol] + Maltotriose [cytosol] + Phosphate [cytosol]

39. Magnesium transport in/out via permease (no H+)
   Magnesium [extracellular space] -> Magnesium [cytosol]
   Genes: mgtE

40. Molybdate transport via ABC system, EC 3.6.3.29
   ATP [cytosol] + H2O [cytosol] + Molybdate [extracellular space] -> ADP [cytosol] + H+ [cytosol] + Molybdate [cytosol] + Phosphate [cytosol]
   Genes: SBAL678_RS31680 and modA and modB and SBAL678_RS24865

41. NADH: quinone oxidoreductas, NQR-type
   4 H+ [cytosol] + Sodium [cytosol] + NADH [cytosol] + Ubiquinone-8 [cytosol] -> NAD+ [cytosol] + Ubiquinol-8 [cytosol] + 3 H+ [periplasm] + Sodium [periplasm]
   Genes: SBAL678_RS41435 and SBAL678_RS41430 and SBAL678_RS41425 and nqrE and nqrF and SBAL678_RS41440

42. Sodium proton antiporter (H:NA is 2)
   Sodium [cytosol] + 2 H+ [extracellular space] -> 2 H+ [cytosol] + Sodium [extracellular space]
   Genes: SBAL678_RS32395 or nhaA

43. Ammonia ireversible transport (periplasm)
   H+ [periplasm] + Ammonium [periplasm] -> H+ [cytosol] + Ammonium [cytosol]
   Genes: amtB

44. Nickel transport via ABC system, EC 3.6.3.24
   ATP [cytosol] + H2O [cytosol] + Nickel [extracellular space] -> ADP [cytosol] + H+ [cytosol] + Nickel [cytosol] + Phosphate [cytosol]

45. Octadecanoate transport via proton symport
   H+ [extracellular space] + Octadecanoate (n-C18:0) [extracellular space] -> H+ [cytosol] + Octadecanoate (n-C18:0) [cytosol]
   Genes: SBAL678_RS25420

46. Octadecanoate transport via proton symport
   H+ [periplasm] + Octadecanoate (n-C18:0) [periplasm] -> H+ [cytosol] + Octadecanoate (n-C18:0) [cytosol]
   Genes: SBAL678_RS38710

47. Octadecenoate transport via proton symport
   H+ [periplasm] + Octadecenoate (n-C18:1) [periplasm] -> H+ [cytosol] + Octadecenoate (n-C18:1) [cytosol]
   Genes: SBAL678_RS38710

48. PACt2r
   H+ [extracellular space] + Phenylacetic acid [extracellular space] <-> H+ [cytosol] + Phenylacetic acid [cytosol]

49. L-proline transport via ABC system
   ATP [cytosol] + H2O [cytosol] + L-Proline [extracellular space] -> ADP [cytosol] + H+ [cytosol] + Phosphate [cytosol] + L-Proline [cytosol]
   Genes: mlaF and proX and SBAL678_RS33730

50. Nicotinamide riboside transport into periplasm
   N Ribosylnicotinamide C11H15N2O5 [extracellular space] -> N Ribosylnicotinamide C11H15N2O5 [periplasm]

51. Nicotinamide riboside transport
   N Ribosylnicotinamide C11H15N2O5 [periplasm] -> N Ribosylnicotinamide C11H15N2O5 [cytosol]
   Genes: pnuC

52. Ferredoxin:NAD oxidoreductase ( 2 protons traslocation)
   3 H+ [cytosol] + NAD+ [cytosol] + Ferredoxin (reduced form 4:2) [cytosol] -> NADH [cytosol] + 2 H+ [extracellular space] + Ferredoxin (oxidized form 4:2) [cytosol]
   Genes: SBAL678_RS33880 and rsxG and rsxD and rsxB and rsxA and rsxC

53. L serine reversible transport via proton symport
   H+ [extracellular space] + L-Serine [extracellular space] <-> H+ [cytosol] + L-Serine [cytosol]
   Genes: SBAL678_RS42000

54. Sulfate transport in via proton symport
   H+ [extracellular space] + Sulfate [extracellular space] -> H+ [cytosol] + Sulfate [cytosol]
   Genes: SBAL678_RS32260

55. Sulfur diffusion
   Sulfur [extracellular space] <-> Sulfur [cytosol]
   Genes: none (spontaneous)

56. Sulfate transport via ABC system, EC 3.6.3.25
   ATP [cytosol] + H2O [cytosol] + Sulfate [extracellular space] -> ADP [cytosol] + H+ [cytosol] + Phosphate [cytosol] + Sulfate [cytosol]
   Genes: SBAL678_RS35805 or (cysT and cysP and SBAL678_RS28950 and cysW) or (SBAL678_RS31680 and modA and modB and SBAL678_RS24865)

57. Thymidine transport in via proton symport
   H+ [extracellular space] + Thymidine [extracellular space] -> H+ [cytosol] + Thymidine [cytosol]
   Genes: SBAL678_RS40410

58. L threonine reversible transport via proton symport
   H+ [extracellular space] + L-Threonine [extracellular space] <-> H+ [cytosol] + L-Threonine [cytosol]
   Genes: SBAL678_RS44560

59. L tryptophan reversible transport via proton symport
   H+ [extracellular space] + L-Tryptophan [extracellular space] <-> H+ [cytosol] + L-Tryptophan [cytosol]
   Genes: mtr

60. Thiosulfate transport via ABC system, EC 3.6.3.25
   ATP [cytosol] + H2O [cytosol] + Thiosulfate [extracellular space] -> ADP [cytosol] + H+ [cytosol] + Phosphate [cytosol] + Thiosulfate [cytosol]
   Genes: SBAL678_RS35805 or (cysT and cysP and SBAL678_RS28950 and cysW) or (SBAL678_RS31680 and modA and modB and SBAL678_RS24865)

61. Tetradecanoate transport via proton symport
   H+ [extracellular space] + Tetradecanoate (n-C14:0) [extracellular space] -> H+ [cytosol] + Tetradecanoate (n-C14:0) [cytosol]
   Genes: SBAL678_RS25420

62. L tyrosine reversible transport via proton symport
   H+ [extracellular space] + L-Tyrosine [extracellular space] <-> H+ [cytosol] + L-Tyrosine [cytosol]
   Genes: SBAL678_RS36085

63. Uracil transport in via proton symport
   H+ [extracellular space] + Uracil [extracellular space] -> H+ [cytosol] + Uracil [cytosol]
   Genes: SBAL678_RS32665

64. L valine reversible transport via proton symport
   H+ [extracellular space] + L-Valine [extracellular space] <-> H+ [cytosol] + L-Valine [cytosol]
   Genes: WP_086012251.1

65. Formate transport in via proton symport
   Formate [extracellular space] + H+ [extracellular space] -> Formate [cytosol] + H+ [cytosol]
   Genes: focA

66. Formate transport via diffusion
   Formate [cytosol] -> Formate [extracellular space]
   Genes: focA

Genes: mak, SBAL678_RS44530, SBAL678_RS35710, crr, ptsP, SBAL678_RS30880, SBAL678_RS40410, SBAL678_RS41985, SBAL678_RS39605, SBAL678_RS43405, SBAL678_RS29230, feoB, SBAL678_RS44150, SBAL678_RS40985, SBAL678_RS45895, focA, ptsN, SBAL678_RS33780, SBAL678_RS28400, SBAL678_RS28395, gltS, SBAL678_RS25420, SBAL678_RS32995, WP_086012251.1, SBAL678_RS36565, SBAL678_RS33720, SBAL678_RS38475, mgtE, SBAL678_RS31680, modA, modB, SBAL678_RS24865, SBAL678_RS41435, SBAL678_RS41430, SBAL678_RS41425, nqrE, nqrF, SBAL678_RS41440, SBAL678_RS32395, nhaA, amtB, SBAL678_RS38710, mlaF, proX, SBAL678_RS33730, pnuC, SBAL678_RS33880, rsxG, rsxD, rsxB, rsxA, rsxC, SBAL678_RS42000, SBAL678_RS32260, SBAL678_RS35805, cysT, cysP, SBAL678_RS28950, cysW, SBAL678_RS44560, mtr, SBAL678_RS36085, SBAL678_RS32665